Organism: Populus trichocarpa
Source: MapMan bin assignment (PLAZA 5.0)

Small subunit (1):
- LOC7478022 (uncharacterized LOC7478022)

Large subunit (3):
- LOC18099314 (uncharacterized LOC18099314)
- LOC18100354 (uncharacterized LOC18100354)
- LOC7465496 (DNA-directed RNA polymerase III subunit rpc4)

MapMan bin: RNA biosynthesis > RNA polymerase III-dependent transcription > TFIIIf transcription factor heterodimer
Identifier: 15.4.6
Parent bin: RNA biosynthesis > RNA polymerase III-dependent transcription
Child terms with annotated genes: RNA biosynthesis > RNA polymerase III-dependent transcription > TFIIIf transcription factor heterodimer > small subunit (1); RNA biosynthesis > RNA polymerase III-dependent transcription > TFIIIf transcription factor heterodimer > large subunit (3)
